Glycine cleavage in Kroppenstedtia eburnea DSM 45196

Genome GCF_013282215.1 (Bacilli); 5 of 5 orthologous groups present.

- GcvP1, Glycine cleavage system protein P (pyridoxal-binding), N-terminal domain (COG0403; EC 1.4.4.2): GXN75_RS07715 (WP_076522711.1, 448 aa)
- GcvP2, Glycine cleavage system protein P (pyridoxal-binding), C-terminal domain (COG1003; EC 1.4.4.2): GXN75_RS07720 (WP_009708301.1, 486 aa)
- GcvT, Glycine cleavage system protein T (aminomethyltransferase) (COG0404; EC 2.1.2.10): GXN75_RS07710 (WP_009708298.1, 367 aa)
- GcvH, Glycine cleavage system protein H (lipoate-binding) (COG0509): GXN75_RS02735 (WP_009711206.1, 127 aa)
- Lpd, Dihydrolipoyl dehydrogenase (COG1249; EC 1.8.1.4): GXN75_RS02800 (WP_009711221.1, 471 aa), GXN75_RS08105 (WP_076522788.1, 474 aa)
